Protein lipoylation via endogenous pathway in Chloracidobacterium thermophilum B

Class: Protein modification. Proteins placed by automatic annotation (unreviewed entries).

Sub-pathway: protein N(6)-(lipoyl)lysine from octanoyl-[acyl-carrier-protein]
Step 1 of 2: lipoyl(octanoyl) transferase (EC 2.3.1.181). Genes: lipB (Cabther_A2029, G2LJ06)
  octanoyl-[ACP] + L-lysyl-[protein] = N(6)-octanoyl-L-lysyl-[protein] + holo-[ACP] + H(+) [RHEA:17665]
Step 2 of 2: lipoyl synthase (EC 2.8.1.8). Genes: lipA (Cabther_A0398, G2LGP8)
  [[Fe-S] cluster scaffold protein carrying a second [4Fe-4S](2+) cluster] + N(6)-octanoyl-L-lysyl-[protein] + 2 oxidized [2Fe-2S]-[ferredoxin] + 2 S-adenosyl-L-methionine + 4 H(+) = [[Fe-S] cluster scaffold protein] + N(6)-[(R)-dihydrolipoyl]-L-lysyl-[protein] + 4 Fe(3+) + 2 hydrogen sulfide + 2 5'-deoxyadenosine + 2 L-methionine + 2 reduced [2Fe-2S]-[ferredoxin] [RHEA:16585]
